Protein lipoylation via endogenous pathway in Canicola haemoglobinophilus

Class: Protein modification. Proteins placed by automatic annotation (unreviewed entries).

Sub-pathway: protein N(6)-(lipoyl)lysine from octanoyl-[acyl-carrier-protein]
Step 1 of 2: lipoyl(octanoyl) transferase (EC 2.3.1.181). Genes: lipB (NCTC1659_01248, A0A1V4B2L6)
  octanoyl-[ACP] + L-lysyl-[protein] = N(6)-octanoyl-L-lysyl-[protein] + holo-[ACP] + H(+) [RHEA:17665]
Step 2 of 2: lipoyl synthase (EC 2.8.1.8). Genes: lipA (NCTC1659_01247, A0A1V4B2N4)
  [[Fe-S] cluster scaffold protein carrying a second [4Fe-4S](2+) cluster] + N(6)-octanoyl-L-lysyl-[protein] + 2 oxidized [2Fe-2S]-[ferredoxin] + 2 S-adenosyl-L-methionine + 4 H(+) = [[Fe-S] cluster scaffold protein] + N(6)-[(R)-dihydrolipoyl]-L-lysyl-[protein] + 4 Fe(3+) + 2 hydrogen sulfide + 2 5'-deoxyadenosine + 2 L-methionine + 2 reduced [2Fe-2S]-[ferredoxin] [RHEA:16585]
